Pathway: Histidine metabolism - Ectopseudomonas chengduensis
KEGG pathway pche00340
Organism: Ectopseudomonas chengduensis (Prokaryotes > Bacteria > other Gammaproteobacteria > Ectopseudomonas)
Genes are placed on KEGG's reference pathway by orthology. The organism may not use every step.
Class: Metabolism > Amino acid metabolism

[Histidine biosynthesis, PRPP => histidine (module M00026, complete in this genome)]
1) 5-Phospho-alpha-D-ribose 1-diphosphate <=> 1-(5-Phospho-D-ribosyl)-ATP. 1-(5-Phospho-D-ribosyl)-ATP + Diphosphate <=> ATP + 5-Phospho-alpha-D-ribose 1-diphosphate (R01071, EC 2.4.2.17). Catalysed by ATP phosphoribosyltransferase: hisG (QYM18_12240); ATP phosphoribosyltransferase regulatory subunit: QYM18_10840.
2) 1-(5-Phospho-D-ribosyl)-ATP => Phosphoribosyl-AMP. 1-(5-Phospho-D-ribosyl)-ATP + H2O <=> Phosphoribosyl-AMP + Diphosphate (R04035, EC 3.6.1.31). Catalysed by phosphoribosyl-ATP pyrophosphohydrolase: QYM18_10225.
3) Phosphoribosyl-AMP => 5-(5-Phospho-D-ribosylaminoformimino)-1-(5-phosphoribosyl)-imidazole-4-carboxamide. Phosphoribosyl-AMP + H2O <=> 5-(5-Phospho-D-ribosylaminoformimino)-1-(5-phosphoribosyl)-imidazole-4-carboxamide (R04037, EC 3.5.4.19). Catalysed by phosphoribosyl-AMP cyclohydrolase: hisI (QYM18_10230).
4) 5-(5-Phospho-D-ribosylaminoformimino)-1-(5-phosphoribosyl)-imidazole-4-carboxamide <=> N-(5'-Phospho-D-1'-ribulosylformimino)-5-amino-1-(5''-phospho-D-ribosyl)-4-imidazolecarboxamide (R04640, EC 5.3.1.16). Catalysed by phosphoribosylformimino-5-aminoimidazole carboxamide ribotide isomerase: hisA (QYM18_05900).
5) N-(5'-Phospho-D-1'-ribulosylformimino)-5-amino-1-(5''-phospho-D-ribosyl)-4-imidazolecarboxamide => D-erythro-1-(Imidazol-4-yl)glycerol 3-phosphate. N-(5'-Phospho-D-1'-ribulosylformimino)-5-amino-1-(5''-phospho-D-ribosyl)-4-imidazolecarboxamide + L-Glutamine <=> D-erythro-1-(Imidazol-4-yl)glycerol 3-phosphate + 1-(5'-Phosphoribosyl)-5-amino-4-imidazolecarboxamide + L-Glutamate (R04558, EC 4.3.2.10). Catalysed by imidazole glycerol-phosphate synthase subunit HisF: hisF (QYM18_05895); imidazole glycerol-phosphate synthase subunit HisH: hisH (QYM18_05910).
6) D-erythro-1-(Imidazol-4-yl)glycerol 3-phosphate => 3-(Imidazol-4-yl)-2-oxopropyl phosphate. D-erythro-1-(Imidazol-4-yl)glycerol 3-phosphate <=> 3-(Imidazol-4-yl)-2-oxopropyl phosphate + H2O (R03457, EC 4.2.1.19). Catalysed by imidazoleglycerol-phosphate dehydratase: hisB (QYM18_05915).
7) 3-(Imidazol-4-yl)-2-oxopropyl phosphate <=> L-Histidinol phosphate. L-Histidinol phosphate + 2-Oxoglutarate <=> 3-(Imidazol-4-yl)-2-oxopropyl phosphate + L-Glutamate (R03243, EC 2.6.1.9). Catalysed by histidinol-phosphate aminotransferase: hisC (QYM18_12250), hisC (QYM18_17300).
8) L-Histidinol phosphate => L-Histidinol. Reaction R03013. No gene is listed for this step.
9) L-Histidinol => L-Histidinal. L-Histidinol + NAD+ <=> L-Histidinal + NADH + H+ (R03012, EC 1.1.1.23). Catalysed by histidinol dehydrogenase: hisD (QYM18_12245).
10) L-Histidinal => L-Histidine. L-Histidinal + H2O + NAD+ <=> L-Histidine + NADH + H+ (R01163, EC 1.1.1.23). Catalysed by histidinol dehydrogenase: hisD.

[Histidine degradation, histidine => N-formiminoglutamate => glutamate (module M00045, complete in this genome)]
1) L-Histidine => Urocanate. L-Histidine <=> Urocanate + Ammonia (R01168, EC 4.3.1.3). Catalysed by histidine ammonia-lyase: hutH (QYM18_04935).
2) Urocanate => 4-Imidazolone-5-propanoate. 4-Imidazolone-5-propanoate <=> Urocanate + H2O (R02914, EC 4.2.1.49). Catalysed by urocanate hydratase: hutU (QYM18_04940).
3) 4-Imidazolone-5-propanoate => N-Formimino-L-glutamate. 4-Imidazolone-5-propanoate + H2O <=> N-Formimino-L-glutamate (R02288, EC 3.5.2.7). Catalysed by imidazolonepropionase: hutI (QYM18_04955).
4) N-Formimino-L-glutamate => N-Formyl-L-glutamate. Reaction R02286. No gene is listed for this step.
5) N-Formyl-L-glutamate => L-Glutamate. Reaction R00525. No gene is listed for this step.
* Alternative to steps 4-5: N-Formimino-L-glutamate => L-Glutamate. N-Formimino-L-glutamate + H2O <=> L-Glutamate + Formamide (R02285, EC 3.5.3.8). Catalysed by formiminoglutamase: hutG (QYM18_04950).

[Further reactions]
* L-Histidine => Hercynine. L-Histidine + 3 S-Adenosyl-L-methionine + H+ <=> Hercynine + 3 S-Adenosyl-L-homocysteine (R01169, EC 2.1.1.44). Catalysed by L-histidine Nalpha-methyltransferase: egtD (QYM18_04835).

[Modules complete in this genome]
* Histidine biosynthesis, PRPP => histidine (M00026)
* Histidine degradation, histidine => N-formiminoglutamate => glutamate (M00045)
